# Protein biosynthesis > organelle machinery > plastidial ribosome > small ribosomal subunit proteome > component psRPS21 or mtRPS21

Organism: Daucus carota
Source: MapMan bin assignment (PLAZA 5.0)

Genes assigned to this bin (2):
- DCAR_002949
- DCAR_026209

Identifier: 17.7.2.2.21
Parent bin: Protein biosynthesis > organelle machinery > plastidial ribosome > small ribosomal subunit proteome
